Glutathione metabolism in unclassified Lachnospiraceae (metagenomic species pangenome msp_0238)
Subsystem of Gut microbiome atlas model msp_0238, a genome-scale metabolic model of unclassified Lachnospiraceae (metagenomic species pangenome msp_0238). It holds 3 reactions.
The model file names no subsystems; reactions are grouped by the subsystem or pathway that their identifiers have in BiGG, VMH, KEGG or MetaCyc, so a group may be only a fragment of its pathway.

- NADP + Isocitrate -> NADPH + CO2 + 2-Oxoglutarate in the cytosol. Isocitrate:NADP+ oxidoreductase (decarboxylating) (EC 1.1.1.42), no gene assigned.
- H2O + GSH <-> L-Glutamate + Cys-Gly in the cytosol. glutathione hydralase (periplasmic) (EC 2.3.2.2, 3.4.11.4), no gene assigned.
- H2O + Cys-Gly <-> Glycine + L-Cysteine in the cytosol. membrane alanyl aminopeptidase (EC 3.4.11.2, 3.4.11.1, 3.4.11.23, 3.4.13.3), no gene assigned.